Chorismate biosynthesis in Fluviicola taffensis DSM 16823

Class: Metabolic intermediate biosynthesis. Proteins placed by automatic annotation (unreviewed entries).

Sub-pathway: chorismate from D-erythrose 4-phosphate and phosphoenolpyruvate
Step 3 of 7: 3-dehydroquinate dehydratase (EC 4.2.1.10). Genes: aroQ (Fluta_0643, F2IH92)
  3-dehydroquinate = 3-dehydroshikimate + H2O [RHEA:21096]
Step 5 of 7: shikimate kinase (EC 2.7.1.71). Genes: aroK (Fluta_3138, F2IKI6)
  shikimate + ATP = 3-phosphoshikimate + ADP + H(+) [RHEA:13121]
Step 6 of 7: 3-phosphoshikimate 1-carboxyvinyltransferase (EC 2.5.1.19). Genes: aroA (Fluta_2332, F2IC72)
  3-phosphoshikimate + phosphoenolpyruvate = 5-O-(1-carboxyvinyl)-3-phosphoshikimate + phosphate [RHEA:21256]
Step 7 of 7: chorismate synthase (EC 4.2.3.5). Genes: aroC (Fluta_4064, F2IJC9)
  5-O-(1-carboxyvinyl)-3-phosphoshikimate = chorismate + phosphate [RHEA:21020]
